EMBL GEMs Amycolatopsis australiensis DSM 44671: Transport, Outer Membrane
Organism: Amycolatopsis australiensis DSM 44671
18 reactions and 1 gene.
The model file names no subsystems; reactions are grouped by the subsystem or pathway that their identifiers have in BiGG, VMH, KEGG or MetaCyc, so a group may be only a fragment of its pathway.

- 2-Dehydro-D-gluconate [extracellular space] <=> 2-Dehydro-D-gluconate [periplasm]. Ketogluconate transport via diffusion  extracellular to periplasm, no gene assigned.
- 3,4-Dihydroxybenzoate [extracellular space] <=> 3,4-Dihydroxybenzoate [periplasm]. 3,4DHBZt2, no gene assigned.
- 3-Oxoadipate [extracellular space] <=> 3-Oxoadipate [periplasm]. 3OXOADPt LPAREN ex RPAREN, no gene assigned.
- 4-Hydroxybenzaldehyde [extracellular space] <=> 4-Hydroxybenzaldehyde [periplasm]. 4-hydroxybenzaldehyde transport via diffusion (extracellular to periplasm), no gene assigned.
- 4-Hydroxybenzoate [extracellular space] <=> 4-Hydroxybenzoate [periplasm]. 4-Hydroxybenzoate transport (extracellular), no gene assigned.
- Adenosine [extracellular space] <=> Adenosine [periplasm]. Adenosine transport via diffusion (extracellular to periplasm), no gene assigned.
- Benzyl alcohol [periplasm] <=> Benzyl alcohol [extracellular space]. Benzyl alcohol transport via diffusion (extraorganism to periplasm), no gene assigned.
- Benzoate [extracellular space] <=> Benzoate [periplasm]. Benzoate transport via diffusion (extracellular to periplasm), no gene assigned.
- Catechol [extracellular space] <=> Catechol [periplasm]. Catechol transport via diffusion  extracellular to periplasm, no gene assigned.
- Deoxyadenosine [extracellular space] <=> Deoxyadenosine [periplasm]. Deoxyadenosine transport via diffusion (extracellular to periplasm), no gene assigned.
- Deoxycytidine [extracellular space] <=> Deoxycytidine [periplasm]. Deoxycytidine transport via diffusion (extracellular to periplasm), no gene assigned.
- 4-Hydroxyphenylacetate [extracellular space] <=> 4-Hydroxyphenylacetate [periplasm]. 4-hydroxyphenylacetate transport via diffusion (extracellular to periplasm), encoded by WP_072475386.1.
- Isobutyrate [extracellular space] <=> Isobutyrate [periplasm]. Isobutyrate transport via diffusion (extracellular to periplasm), no gene assigned.
- Inosine [extracellular space] <=> Inosine [periplasm]. Inosine transport via diffusion (extracellular to periplasm), no gene assigned.
- Protoheme [periplasm] => Protoheme [extracellular space]. Protoheme transport irreversible out via diffusion (periplasm to extracellular), no gene assigned.
- P-methyltoluene [extracellular space] <=> P-methyltoluene [periplasm]. P Xylt1, no gene assigned.
- Uridine [extracellular space] <=> Uridine [periplasm]. Uridine transport via diffusion (extracellular to periplasm), no gene assigned.
- Vanillate [extracellular space] <=> Vanillate [periplasm]. Vanillate transport via diffusion  extracellular to periplasm, no gene assigned.